A KEGG organism pathway
Organism: Tessaracoccus lapidicaptus (Prokaryotes > Bacteria > Actinomycetota > Tessaracoccus)
Genes are placed on KEGG's reference pathway by orthology. The organism may not use every step.

Reaction sequence 1
Step 1: Pyruvate => (S)-2-Acetolactate. (S)-2-Acetolactate + CO2 <=> 2 Pyruvate (R00226, EC 2.2.1.6). Catalysed by acetolactate synthase I/II/III large subunit: ilvB1 (TLA_TLA_00473); acetolactate synthase I/III small subunit: ilvH (TLA_TLA_00472).
Step 2: (S)-2-Acetolactate <=> 3-Hydroxy-3-methyl-2-oxobutanoic acid (R05071, EC 1.1.1.86). Catalysed by ketol-acid reductoisomerase: ilvC (TLA_TLA_00471).
Step 3: 3-Hydroxy-3-methyl-2-oxobutanoic acid <=> (R)-2,3-Dihydroxy-3-methylbutanoate. (R)-2,3-Dihydroxy-3-methylbutanoate + NADP+ <=> 3-Hydroxy-3-methyl-2-oxobutanoic acid + NADPH + H+ (R04440, EC 1.1.1.86). Catalysed by ketol-acid reductoisomerase: ilvC.
* Alternative to steps 2-3: (S)-2-Acetolactate => (R)-2,3-Dihydroxy-3-methylbutanoate. (R)-2,3-Dihydroxy-3-methylbutanoate + NADP+ <=> (S)-2-Acetolactate + NADPH + H+ (R04439, EC 1.1.1.86). Catalysed by ketol-acid reductoisomerase: ilvC.
Step 4: (R)-2,3-Dihydroxy-3-methylbutanoate => 3-Methyl-2-oxobutanoic acid. (R)-2,3-Dihydroxy-3-methylbutanoate <=> 3-Methyl-2-oxobutanoic acid + H2O (R04441, EC 4.2.1.9). Catalysed by dihydroxy-acid dehydratase: ilvD (TLA_TLA_00372).
Step 5: 3-Methyl-2-oxobutanoic acid => L-Valine. L-Valine + 2-Oxoglutarate <=> 3-Methyl-2-oxobutanoic acid + L-Glutamate (R01214, EC 2.6.1.42). Catalysed by branched-chain amino acid aminotransferase: ilvE (TLA_TLA_01773).
Step 6: New starting compound: 2-Oxobutanoate => (S)-2-Aceto-2-hydroxybutanoate. Pyruvate + 2-Oxobutanoate <=> (S)-2-Aceto-2-hydroxybutanoate + CO2 (R08648, EC 2.2.1.6). Catalysed by acetolactate synthase I/II/III large subunit: ilvB1; acetolactate synthase I/III small subunit: ilvH.
Step 7: (S)-2-Aceto-2-hydroxybutanoate <=> (R)-3-Hydroxy-3-methyl-2-oxopentanoate (R05069, EC 1.1.1.86). Catalysed by ketol-acid reductoisomerase: ilvC.
Step 8: (R)-3-Hydroxy-3-methyl-2-oxopentanoate <=> (R)-2,3-Dihydroxy-3-methylpentanoate. (R)-2,3-Dihydroxy-3-methylpentanoate + NADP+ <=> (R)-3-Hydroxy-3-methyl-2-oxopentanoate + NADPH + H+ (R05068, EC 1.1.1.86). Catalysed by ketol-acid reductoisomerase: ilvC.
Step 9: (R)-2,3-Dihydroxy-3-methylpentanoate => (S)-3-Methyl-2-oxopentanoic acid. (R)-2,3-Dihydroxy-3-methylpentanoate <=> (S)-3-Methyl-2-oxopentanoic acid + H2O (R05070, EC 4.2.1.9). Catalysed by dihydroxy-acid dehydratase: ilvD.
Step 10: (S)-3-Methyl-2-oxopentanoic acid => L-Isoleucine. L-Isoleucine + 2-Oxoglutarate <=> (S)-3-Methyl-2-oxopentanoic acid + L-Glutamate (R02199, EC 2.6.1.42). Catalysed by branched-chain amino acid aminotransferase: ilvE.

Reaction sequence 2
Step 1: 3-Methyl-2-oxobutanoic acid + Acetyl-CoA => alpha-Isopropylmalate. alpha-Isopropylmalate + CoA <=> Acetyl-CoA + 3-Methyl-2-oxobutanoic acid + H2O (R01213, EC 2.3.3.13). Catalysed by 2-isopropylmalate synthase: cimA (TLA_TLA_00467), leuA (TLA_TLA_02839).
Step 2: alpha-Isopropylmalate <=> (2R,3S)-3-Isopropylmalate. alpha-Isopropylmalate <=> 2-Isopropylmaleate + H2O (R03968, EC 4.2.1.33). Catalysed by 3-isopropylmalate/(R)-2-methylmalate dehydratase large subunit: leuC (TLA_TLA_00460); 3-isopropylmalate/(R)-2-methylmalate dehydratase small subunit: leuD (TLA_TLA_00459). Then: (2R,3S)-3-Isopropylmalate <=> 2-Isopropylmaleate + H2O (R04001, EC 4.2.1.33). Catalysed by 3-isopropylmalate/(R)-2-methylmalate dehydratase large subunit: leuC; 3-isopropylmalate/(R)-2-methylmalate dehydratase small subunit: leuD.
Step 3: (2R,3S)-3-Isopropylmalate => 4-Methyl-2-oxopentanoate. (2R,3S)-3-Isopropylmalate + NAD+ <=> (2S)-2-Isopropyl-3-oxosuccinate + NADH + H+ (R04426, EC 1.1.1.85). Catalysed by 3-isopropylmalate dehydrogenase: leuB (TLA_TLA_00468). Then: 4-Methyl-2-oxopentanoate + CO2 <=> (2S)-2-Isopropyl-3-oxosuccinate (R01652). Non-enzymatic.

Reaction sequence 3 (genes listed for only part of it)
Step 1: Pyruvate => (R)-2-Methylmalate. Reaction R07399. No gene is listed for this step.
Step 2: (R)-2-Methylmalate => 2-Methylmaleate. (R)-2-Methylmalate <=> 2-Methylmaleate + H2O (R03896, EC 4.2.1.35). Catalysed by 3-isopropylmalate/(R)-2-methylmalate dehydratase large subunit: leuC; 3-isopropylmalate/(R)-2-methylmalate dehydratase small subunit: leuD.
Step 3: 2-Methylmaleate => D-erythro-3-Methylmalate. 2-Methylmaleate + H2O <=> D-erythro-3-Methylmalate (R03898, EC 4.2.1.35). Catalysed by 3-isopropylmalate/(R)-2-methylmalate dehydratase large subunit: leuC; 3-isopropylmalate/(R)-2-methylmalate dehydratase small subunit: leuD.
Step 4: D-erythro-3-Methylmalate => 2-Oxobutanoate. 2-Oxobutanoate + CO2 + NADH + H+ <=> D-erythro-3-Methylmalate + NAD+ (R00994, EC 1.1.1.85). Catalysed by 3-isopropylmalate dehydrogenase: leuB.

Further reactions
* L-Threonine => 2-Oxobutanoate. L-Threonine <=> 2-Oxobutanoate + Ammonia (R00996, EC 4.3.1.19). Catalysed by threonine dehydratase: ilvA (TLA_TLA_00931).
* L-Leucine <=> 4-Methyl-2-oxopentanoate. L-Leucine + 2-Oxoglutarate <=> 4-Methyl-2-oxopentanoate + L-Glutamate (R01090, EC 2.6.1.42). Catalysed by branched-chain amino acid aminotransferase: ilvE.

This pathway is Valine, leucine and isoleucine biosynthesis - Tessaracoccus lapidicaptus.
KEGG pathway tla00290
Class: Metabolism > Amino acid metabolism

Modules complete in this genome
* Valine/isoleucine biosynthesis, pyruvate => valine / 2-oxobutanoate => isoleucine (M00019)
* Isoleucine biosynthesis, threonine => 2-oxobutanoate => isoleucine (M00570)
* Leucine biosynthesis, 2-oxoisovalerate => 2-oxoisocaproate (M00432)
